Organism: Wenzhouxiangella sediminis. Proteins placed by automatic annotation (unreviewed entries).

Member: UDP-glucose 4-epimerase (EC 5.1.3.2). Genes: galE (DZC52_04290, A0A3E1KC03)
  UDP-alpha-D-glucose = UDP-alpha-D-galactose [RHEA:22168]

Pathway: galactose metabolism (carbohydrate metabolism) in Wenzhouxiangella sediminis.
